358742.4 (emmamglass/ProbioticsAndWomensHealth): Monoterpenoid biosynthesis
Organism: Enterocloster aldenensis
4 reactions and 1 gene.
The model file names no subsystems; reactions are grouped by the subsystem or pathway that their identifiers have in BiGG, VMH, KEGG or MetaCyc, so a group may be only a fragment of its pathway.

1. (-)-Limonene,NADPH:oxygen oxidoreductase (6-hydroxylating), EC 1.14.13.48
   Limonene + NADPH + O2 + H+ -> (-)-trans-Carveol + H2O + NADP  (cytosol)
   Genes: ag:AAC25032

2. Carveol Dehydrogenase, EC 1.1.1.243
   NADP + (-)-trans-Carveol <-> Carvol + NADPH + H+  (cytosol)
   Genes: ag:AAC25032

3. (-)-Limonene,NADPH:oxygen oxidoreductase (7-hydroxylating), EC 1.14.13.49
   NADPH + O2 + H+ + Limonene -> Perillyl alcohol + H2O + NADP  (cytosol)
   Genes: ag:AAC25032

4. Geranyl-Diphosphate Diphosphate-Lyase [Cyclizing, (-)-Endo-Fenchol-Forming], EC 4.2.3.10
   H2O + Geranyldiphosphate <-> Fenchyl alcohol + PPi + H+  (cytosol)